Peroxisome - Montipora foliosa
KEGG pathway mfoo04146
Organism: Montipora foliosa (Eukaryotes > Animals > other Eumetazoa > Cnidarians)
The steps and any description are KEGG's general ones. This genome's genes are matched to them by orthology.
Only part of this genome's gene assignments is listed here.
Class: Cellular Processes > Transport and catabolism

Peroxisomes are essential organelles that play a key role in redox signalling and lipid homeostasis. They contribute to many crucial metabolic processes such as fatty acid oxidation, biosynthesis of ether lipids and free radical detoxification. The biogenesis of peroxisomes starts with the early peroxins PEX3, PEX16 and PEX19 and proceeds via several steps. The import of membrane proteins into peroxisomes needs PEX19 for recognition, targeting and insertion via docking at PEX3. Matrix proteins in the cytosol are recognized by peroxisomal targeting signals (PTS) and transported to the docking complex at the peroxisomal membrane. Peroxisomes' deficiencies lead to severe and often fatal inherited peroxisomal disorders (PD). PDs are usually classified in two groups. The first group is disorders of peroxisome biogenesis which include Zellweger syndrome, and the second group is single peroxisomal enzyme deficiencies.

Interactions and regulation (reference wiring, genes placed by orthology)
- 137982966 [PEX1] is linked to 137980150 [PEX6] (relation type not given).
- 137996571 [PEX7] is linked to 137997475 [PEX5] (relation type not given).
- 137997475 [PEX5] is linked to 137997647 [PEX14] (relation type not given).
- 137974884 [PEX13] is linked to 137997647 [PEX14] (relation type not given).

Genes
- 137992691: uncharacterized protein [K00031; EC 1.1.1.42]
- 138007165: isocitrate dehydrogenase [NADP] cytoplasmic-like [K00031; EC 1.1.1.42]
- 137999921: xanthine dehydrogenase/oxidase-like [K00106; EC 1.17.1.4, 1.17.3.2]
- 137976452: peroxisomal acyl-coenzyme A oxidase 3-like [K00232; EC 1.3.3.6]
- 137992685: uncharacterized protein isoform X1 [K00232; EC 1.3.3.6]
- 137976276: D-aspartate oxidase [K00272; EC 1.4.3.1]
- 137993748: carnitine O-acetyltransferase [K00624; EC 2.3.1.7]
- 137978753: glyceronephosphate O-acyltransferase [K00649; EC 2.3.1.42]
- 137996809: alanine-glyoxylate transaminase / serine-glyoxylate transaminase / serine-pyruvate transaminase [K00830; EC 2.6.1.44, 2.6.1.45, 2.6.1.51]
- 137977823: mevalonate kinase [K00869; EC 2.7.1.36]
- 138002889: hydroxymethylglutaryl-CoA lyase [K01640; EC 4.1.3.4]
- 137992377: alpha-methylacyl-CoA racemase [K01796; EC 5.1.99.4]
- 138007148: catalase-like [K03781; EC 1.11.1.6]
- 138008322: catalase-like [K03781; EC 1.11.1.6]
- 138012473: superoxide dismutase, Fe-Mn family [K04564; EC 1.15.1.1]
- 138006850: ATP-binding cassette sub-family D member 2-like [K05676; EC 7.6.2.4]
- 137973248: ATP-binding cassette sub-family D member 3-like [K05677; EC 7.6.2.4]
- 137979486: lysosomal cobalamin transporter ABCD4-like isoform X1 [K05678; EC 7.6.2.8]
- 138012925: carnitine O-octanoyltransferase [K05940; EC 2.3.1.137]
- 137997666: peroxin-2 [K06664; EC 2.3.2.27, 2.3.2.36]
- 137970671: dehydrogenase/reductase SDR family member 4-like isoform X1 [K11147; EC 1.1.-.-]
- 137993259: dehydrogenase/reductase SDR family member 4-like [K11147; EC 1.1.-.-]
- 137985059: peroxiredoxin 5 [K11187; EC 1.11.1.24]
- 137976451: (3R)-3-hydroxyacyl-CoA dehydrogenase / 3a,7a,12a-trihydroxy-5b-cholest-24-enoyl-CoA hydratase / enoyl-CoA hydratase 2 [K12405; EC 1.1.1.-, 4.2.1.107, 4.2.1.119]
- 137970815: 2,4-dienoyl-CoA reductase [(3E)-enoyl-CoA-producing], peroxisomal [K13237; EC 1.3.1.124]
- 137973316: phosphomevalonate kinase [K13273; EC 2.7.4.2]
- 137998024: glutathione S-transferase kappa 1 [K13299; EC 2.5.1.18]
- 137996342: peroxin-16 [K13335]
- 137969601: peroxin-3 [K13336]
- 137982878: peroxin-19 [K13337]
- 137982966: peroxin-1 [K13338; EC 3.6.4.-]
- 137980150: peroxin-6 [K13339; EC 3.6.4.-]
- 137996571: peroxin-7 [K13341]
- 137997475: peroxin-5 [K13342]
- 137997647: peroxin-14 [K13343]
- 137974884: peroxin-13 [K13344]
- 137985156: peroxin-12 [K13345]
- 137997616: peroxin-10 [K13346; EC 2.3.2.27]
- 137975123: peroxisomal membrane protein 2 [K13347]
- 138003798: protein Mpv17-like [K13348]
- 137992082: peroxisomal membrane protein 11A-like [K13352]
- 138007606: peroxisomal membrane protein 11C-like [K13353]
- 137969886: peroxisomal membrane protein PMP34-like isoform X1 [K13354]
- 137993201: acyl-coenzyme A diphosphatase NUDT19, mitochondrial [K13355; EC 3.6.1.77]
- 137970185: alcohol-forming fatty acyl-CoA reductase [K13356; EC 1.2.1.84]
- 137974063: peroxisomal coenzyme A diphosphatase NUDT7 [K17879; EC 3.6.1.77]
